# Gluconeogenesis (SMP0087318, PW088337)

Organism: Rattus norvegicus
Category: Metabolite Pathway / Metabolic
Propagated by homology from SMP0000128

## Summary
Gluconeogenesis, which is essentially the reverse of glycolysis, results in the sythesis of glucose from non-carbohydrate substrates such as lactate, glycerol, and glucogenic amino acids. In animals, gluconeogenesis occurs primarily in the liver, and in the renal cortex to a lesser extent. This process occurs during periods of fasting or intense exercise. Gluconeogenesis is often associated with ketosis. Several non-carbohydrate carbon substrates can enter the gluconeogenesis pathway. One common substrate is lactic acid, formed during anaerobic respiration in skeletal muscle. Lactate may also come from red blood cells, which obtain energy solely from glycolysis as they have no membrane-bound organelles for aerobic respiration. Lactate is transported to the liver to be converted into pyruvate in the Cori cycle by lactate dehydrogenase. Pyruvate can then be used to generate glucose via gluconeogenesis. Many other compounds can also function as substrates for gluconeogenesis such as citric acid cycle intermediates (through conversion to oxaloacetate), amino acids other than lysine or leucine, and glycerol .

## Proteins
Malate dehydrogenase, mitochondrial (Mdh2, Q6GSM4); Phosphoglycerate mutase 1 (Pgam1, Q6P0K6); Alpha-enolase (Eno1, Q6P504); Phosphoenolpyruvate carboxykinase, cytosolic [GTP] (Pck1, P07379); Solute carrier family 2, facilitated glucose transporter member 2 (Slc2a2, Q6LE98); Hexokinase-2 (Hk2, Q9QWR1); Aldose 1-epimerase (Galm, Q66HG4); Glucose-6-phosphate isomerase (Gpi, Q6P6V0); Glucose-6-phosphatase (G6pc, Q5FVC9); Phosphoglycerate mutase 2 (Pgam2, P16290); Triosephosphate isomerase (Tpi1, Q6P793); Glyceraldehyde-3-phosphate dehydrogenase (Gapdh, Q9QWU4); Phosphoglucomutase-1 (Pgm1, P38652); Fructose-1,6-bisphosphatase 1 (Fbp1, Q64594); Pantothenate kinase 4 (Pank4, Q923S8); Fructose-bisphosphate aldolase A (Aldoa, Q63038); Mitochondrial pyruvate carrier 1 (Mpc1, P63031); Mitochondrial 2-oxoglutarate/malate carrier protein (Slc25a11, P97700)

## Metabolites
2,3-Diphosphoglyceric acid; 2-Phospho-D-glyceric acid; 3-Phosphoglyceric acid; Adenosine diphosphate; Adenosine triphosphate; Carbon dioxide; D-Glucose; D-Glyceraldehyde 3-phosphate; Dihydroxyacetone phosphate; Fructose 1,6-bisphosphate; Fructose 6-phosphate; Glucose 1-phosphate; Glucose 6-phosphate; Glyceric acid 1,3-biphosphate; Guanosine diphosphate; Guanosine triphosphate; Hydrogen Ion; Hydrogen carbonate; L-Lactic acid; Malic acid; NAD; NADH; Oxalacetic acid; Oxoglutaric acid; Phosphate; Phosphoenolpyruvic acid; Phosphoric acid; Pyruvic acid; Water; α-D-Glucose; β-D-Glucose; β-D-Glucose 6-phosphate

## Reactions and transport
1. Transport: Malic acid [Mitochondrial Matrix] + Oxoglutaric acid [Mitochondrial Intermembrane Space] => Malic acid [Mitochondrial Intermembrane Space] + Oxoglutaric acid [Mitochondrial Matrix]; transporter: Mitochondrial 2-oxoglutarate/malate carrier protein (Slc25a11)
2. NAD [Mitochondrion] + Malic acid [Mitochondrion] <=> Oxalacetic acid [Cytosol] + Hydrogen Ion [Cytosol] + NADH [Cytosol]; enzyme: Malate dehydrogenase, mitochondrial (Mdh2) in Cytosol; EC 1.1.1.37
3. Oxalacetic acid + Guanosine triphosphate <=> Guanosine diphosphate + Carbon dioxide + Phosphoenolpyruvic acid; enzyme: Phosphoenolpyruvate carboxykinase, cytosolic [GTP] (Pck1); EC 4.1.1.32; in Cytosol
4. Transport: Phosphoenolpyruvic acid [Cytosol] => Phosphoenolpyruvic acid [Mitochondrial Matrix]
5. Transport: Phosphate [Endoplasmic Reticulum] => Phosphate [Cytosol]
6. Fructose 1,6-bisphosphate <=> Dihydroxyacetone phosphate + D-Glyceraldehyde 3-phosphate; enzyme: Fructose-bisphosphate aldolase A (Aldoa); EC 4.1.2.13; in Cytosol
7. Dihydroxyacetone phosphate <=> D-Glyceraldehyde 3-phosphate; enzyme: Triosephosphate isomerase (Tpi1); EC 5.3.1.1; in Cytosol
8. NAD + Phosphoric acid + D-Glyceraldehyde 3-phosphate <=> NADH + Glyceric acid 1,3-biphosphate; enzyme: Glyceraldehyde-3-phosphate dehydrogenase (Gapdh); in Cytosol
9. Glyceric acid 1,3-biphosphate <=> 2,3-Diphosphoglyceric acid; enzyme: Bisphosphoglycerate mutase (Pgam2); in Cytosol
10. 2,3-Diphosphoglyceric acid + Water <=> Phosphate + 3-Phosphoglyceric acid; enzyme: Bisphosphoglycerate mutase (Pgam2); in Cytosol
11. Adenosine triphosphate + 3-Phosphoglyceric acid => Adenosine diphosphate + Glyceric acid 1,3-biphosphate; enzyme: Pantothenate kinase 1 (Pank4); EC 2.7.1.33; in Cytosol
12. 3-Phosphoglyceric acid <=> 2-Phospho-D-glyceric acid; enzyme: Phosphoglycerate mutase 2 (Pgam2); in Cytosol
13. 2-Phospho-D-glyceric acid <=> Phosphoenolpyruvic acid + Water; enzyme: Alpha-enolase (Eno1); EC 4.2.1.11; in Cytosol
14. 2,3-Diphosphoglyceric acid + Water <=> Phosphate + 3-Phosphoglyceric acid; enzyme: Phosphoglycerate mutase 1 (Pgam1); in Cytosol
15. Fructose 1,6-bisphosphate + Water => Phosphate + Fructose 6-phosphate; enzyme: Fructose-1,6-bisphosphatase 1 (Fbp1); EC 3.1.3.11; in Cytosol
16. Fructose 6-phosphate <=> Glucose 6-phosphate; enzyme: Glucose-6-phosphate isomerase (Gpi); EC 5.3.1.9; in Cytosol
17. Transport: Glucose 6-phosphate [Cytosol] => Glucose 6-phosphate [Endoplasmic Reticulum]
18. Glucose 6-phosphate + Water <=> Phosphate + D-Glucose; enzyme: Glucose-6-phosphatase (G6pc); EC 3.1.3.9; in Cytosol
19. Transport: D-Glucose [Cytosol] => D-Glucose; transporter: Solute carrier family 2, facilitated glucose transporter member 2 (Slc2a2)
20. NAD + L-Lactic acid <=> Pyruvic acid + Hydrogen Ion + NADH; EC 1.1.1.27; in Cytosol
21. Transport: Pyruvic acid [Cytosol] => Pyruvic acid [Mitochondrial Matrix]; transporter: Mitochondrial pyruvate carrier 1 (Mpc1)
22. Adenosine triphosphate + Hydrogen carbonate + Pyruvic acid => Adenosine diphosphate + Phosphate + Oxalacetic acid; enzyme: Pyruvate carboxylase, mitochondrial; EC 6.4.1.1; in Mitochondrion
23. Glucose 1-phosphate + Water => Phosphate + D-Glucose; enzyme: Glucose-6-phosphatase (G6pc); EC 3.1.3.9; in Cytosol
24. α-D-Glucose <=> β-D-Glucose; enzyme: Aldose 1-epimerase (Galm); EC 5.1.3.3; in Cytosol
25. Adenosine triphosphate + β-D-Glucose => Adenosine diphosphate + β-D-Glucose 6-phosphate; enzyme: Hexokinase-2 (Hk2); EC 2.7.1.1; in Cytosol
26. β-D-Glucose 6-phosphate <=> Fructose 6-phosphate; enzyme: Glucose-6-phosphate isomerase (Gpi); EC 5.3.1.9; in Cytosol
27. Glucose 1-phosphate <=> Glucose 6-phosphate; enzyme: Phosphoglucomutase-1 (Pgm1); EC 5.4.2.2; in Cytosol
28. Adenosine triphosphate + α-D-Glucose => Glucose 6-phosphate + Adenosine diphosphate; enzyme: Hexokinase-2 (Hk2); EC 2.7.1.1; in Cytosol

## Linked pathways
Thiamine Metabolism (SMP0000076) via D-Glyceraldehyde 3-phosphate, Phosphoenolpyruvic acid; Pentose Phosphate Pathway (SMP0000031) via D-Glucose, D-Glyceraldehyde 3-phosphate; Glycerolipid Metabolism (SMP0000039) via D-Glyceraldehyde 3-phosphate, 3-Phosphoglyceric acid; Galactose Metabolism (SMP0000043) via D-Glucose, D-Glyceraldehyde 3-phosphate; Alanine Metabolism (SMP0000055) via Pyruvic acid; Starch and Sucrose Metabolism (SMP0000058) via Glucose 1-phosphate; Aspartate Metabolism (SMP0000067) via Pyruvic acid; Fructose and Mannose Degradation (SMP0000064) via D-Glyceraldehyde 3-phosphate, Fructose 6-phosphate; Pyruvate Metabolism (SMP0000060) via Pyruvic acid; Phenylalanine and Tyrosine Metabolism (SMP0000008) via Phosphoenolpyruvic acid; Tyrosine Metabolism (SMP0000006) via Pyruvic acid; Nucleotide Sugars Metabolism (SMP0000010) via Glucose 1-phosphate; Propanoate Metabolism (SMP0000016) via L-Lactic acid; Pantothenate and CoA Biosynthesis (SMP0000027) via Pyruvic acid

## References
PMID 7860767, PMID 8198588, PMID 8865366, PMID 8224913, PMID 22673903, PMID 15489334, PMID 19343716, PMID 1897984, PMID 7873617, PMID 7622509, PMID 2847161, PMID 1846613, PMID 7589895